Lipid IV(A) biosynthesis in Roseinatronobacter bogoriensis subsp. barguzinensis

Class: Glycolipid biosynthesis. Proteins placed by automatic annotation (unreviewed entries).

Sub-pathway: lipid IV(A) from (3R)-3-hydroxytetradecanoyl-[acyl-carrier-protein] and UDP-N-acetyl-alpha-D-glucosamine
Step 2 of 6: UDP-3-O-acyl-N-acetylglucosamine deacetylase (EC 3.5.1.108). Genes: lpxC (BG454_09015, A0A2K8KGM6)
  a UDP-3-O-[(3R)-3-hydroxyacyl]-N-acetyl-alpha-D-glucosamine + H2O = a UDP-3-O-[(3R)-3-hydroxyacyl]-alpha-D-glucosamine + acetate [RHEA:67816]
Step 6 of 6: tetraacyldisaccharide 4'-kinase (EC 2.7.1.130). Genes: lpxK (BG454_14685, A0A2K8KD67)
  a lipid A disaccharide + ATP = a lipid IVA + ADP + H(+) [RHEA:67840]
